Organism: Aspergillus turcosus. Proteins placed by automatic annotation (unreviewed entries).

Other members. Genes: CFD26_106079 (A0A229X9E9), CFD26_100137 (A0A3R7HQ87), CFD26_106543 (A0A421D244)

Pathway: protein sumoylation (protein modification) in Aspergillus turcosus.
